Organism: Pelodiscus sinensis. Proteins placed by automatic annotation (unreviewed entries).

Other members. Genes: ENSPSIG00000006485.1 (K7FG53), ENSPSIG00000009096.1 (K7FPY1)

Pathway: sulfate assimilation (sulfur metabolism) in Pelodiscus sinensis.
